Valine, leucine and isoleucine degradation - Candidatus Methylopumilus universalis
KEGG pathway muv00280
Organism: Candidatus Methylopumilus universalis (Prokaryotes > Bacteria > Betaproteobacteria > Methylopumilus)
Derived from the reference map by orthology, which does not show that the pathway is active here.
Only part of this genome's gene assignments is listed here.
Class: Metabolism > Amino acid metabolism

[Reactions]
  Enzyme N6-(dihydrolipoyl)lysine => Enzyme N6-(lipoyl)lysine. Enzyme N6-(dihydrolipoyl)lysine + NAD+ <=> Enzyme N6-(lipoyl)lysine + NADH + H+ (R07618, EC 1.8.1.4). Catalysed by dihydrolipoyl dehydrogenase: lpdA (FIT94_04410).
